Organism: Zopfia rhizophila CBS 207.26. Proteins placed by automatic annotation (unreviewed entries).

Member: very-long-chain (3R)-3-hydroxyacyl-CoA dehydratase (EC 4.2.1.134). Genes: K469DRAFT_25935 (A0A6A6EEQ6)
  a very-long-chain (3R)-3-hydroxyacyl-CoA = a very-long-chain (2E)-enoyl-CoA + H2O [RHEA:45812]
Member: very-long-chain 3-oxoacyl-CoA reductase (EC 1.1.1.330). Genes: K469DRAFT_565944 (A0A6A6EDF6)
  a very-long-chain (3R)-3-hydroxyacyl-CoA + NADP(+) = a very-long-chain 3-oxoacyl-CoA + NADPH + H(+) [RHEA:48680]

Pathway: fatty acid biosynthesis (lipid metabolism) in Zopfia rhizophila CBS 207.26.
